Fatty acid synthesis in Amphiplicatus metriothermophilus CGMCC 1 12710
Subsystem of EMBL GEMs Amphiplicatus metriothermophilus CGMCC 1 12710, a genome-scale metabolic model of Amphiplicatus metriothermophilus CGMCC 1 12710. It holds 3 reactions and 2 genes.
The model file names no subsystems; reactions are grouped by the subsystem or pathway that their identifiers have in BiGG, VMH, KEGG or MetaCyc, so a group may be only a fragment of its pathway.

- Acetyl-CoA + 23 H+ + 8 Malonyl-CoA + 16 NADPH → 8 CO2 + 9 CoA + 7 H2O + 16 NADP+ + Octadecanoate (n-C18:0) in the cytosol. B-ketoacyl synthetase (octadecanoate) (EC 2.3.1.41), encoded by WP_089411665.1 and WP_089411974.1.
- Acetyl-CoA + 22 H+ + 8 Malonyl-CoA + 15 NADPH → 8 CO2 + 9 CoA + 7 H2O + 15 NADP+ + Octadecenoate (n-C18:1) in the cytosol. B-ketoacyl synthetase (n-C18:1), encoded by WP_089411665.1 and WP_089411974.1.
- Acetyl-CoA + 19 H+ + 7 Malonyl-CoA + 13 NADPH → 7 CO2 + 8 CoA + 6 H2O + Hexadecenoate (n-C16:1) + 13 NADP+ in the cytosol. B-ketoacyl synthetase (n-C16:1), encoded by WP_089411665.1 and WP_089411974.1.

Genes: WP_089411665.1, WP_089411974.1